Organism: Oropetium thomaeum
Source: MapMan bin assignment (PLAZA 5.0)

Genes assigned to this bin (1):
- Ot_Chr9_g23207

MapMan bin: Photosynthesis > photophosphorylation > chlororespiration > NADH dehydrogenase-like (NDH) complex > assembly and maintenance > assembly factor (CRR6)
Identifier: 1.1.8.1.6.5
Parent bin: Photosynthesis > photophosphorylation > chlororespiration > NADH dehydrogenase-like (NDH) complex > assembly and maintenance
